# Predicted complex ECM33-GAS1-VAC8-VMA6 and others
Organism: Saccharomyces cerevisiae S288C
Complex Portal accession: CPX-27482

Components:
- GAS1 (1,3-beta-glucanosyltransferase GAS1, UniProt P22146)
- VMA6 (V-type proton ATPase subunit d, UniProt P32366)
- VPH1 (V-type proton ATPase subunit a, vacuolar isoform, UniProt P32563)
- ECM33 (Cell wall protein ECM33, UniProt P38248)
- VAC8 (Vacuolar protein 8, UniProt P39968)
- VTC4 (Vacuolar transporter chaperone complex subunit 4, UniProt P47075)

Evidence: machine learning method evidence used in automatic assertion (ECO:0008004)